# Bisgaard Taxon 45 VMG0908

Carbohydrate-active enzymes of this genome, by CAZy family (locus or protein name [GenBank protein]).
Taxonomy ID: 304289
Lineage: cellular organisms; Bacteria; Pseudomonadati; Pseudomonadota; Gammaproteobacteria; Pasteurellales; Pasteurellaceae; Bisgaard taxa
Glycoside Hydrolases (GH) in 10 proteins; GlycosylTransferases (GT) in 38 proteins; Carbohydrate Esterases (CE) in 2 proteins; Carbohydrate-Binding Modules (CBM) in 5 proteins

GH3
  ACNGTP_06240 (NagZ) [XWY20786.1]
GH23
  ACNGTP_09535 (MltC) [XWY21404.1]
  ACNGTP_04695 [XWY22442.1]
  ACNGTP_04695 [XWY22442.1]
  ACNGTP_06375 (MltF) [XWY20813.1]
GH33
  ACNGTP_00835 [XWY21756.1]
GH77
  ACNGTP_03290 (MalQ) [XWY22195.1]
  ACNGTP_03290 (MalQ) [XWY22195.1]
GH102
  ACNGTP_01235 (MltA) [XWY21823.1]
GH103
  ACNGTP_03430 [XWY22218.1]
GT1
  ACNGTP_04860 [XWY22473.1]
GT2
  ACNGTP_03440 [XWY22220.1]
  ACNGTP_00115 [XWY21626.1]
  ACNGTP_02050 [XWY22548.1]
  ACNGTP_03435 [XWY22219.1]
  ACNGTP_09450 [XWY21388.1]
  ACNGTP_08865 [XWY21276.1]
  ACNGTP_08865 [XWY21276.1]
GT2+GT2
  ACNGTP_02060 [XWY21968.1]
  ACNGTP_02060 [XWY21968.1]
GT4
  ACNGTP_04855 [XWY22472.1]
  ACNGTP_04850 [XWY22471.1]
  ACNGTP_04850 [XWY22471.1]
  ACNGTP_00805 [XWY21750.1]
  ACNGTP_00805 [XWY21750.1]
  ACNGTP_00785 [XWY21746.1]
GT5
  ACNGTP_03270 (GlgA) [XWY22191.1]
GT8
  ACNGTP_00120 [XWY21627.1]
  ACNGTP_00120 [XWY21627.1]
GT9
  ACNGTP_07480 (WaaF) [XWY21022.1]
  ACNGTP_09375 [XWY21373.1]
  ACNGTP_00095 [XWY21622.1]
  ACNGTP_07485 (RfaC) [XWY21023.1]
  ACNGTP_09430 [XWY21384.1]
GT19
  ACNGTP_06675 (LpxB) [XWY20871.1]
GT25
  ACNGTP_00100 [XWY21623.1]
  ACNGTP_03450 [XWY22222.1]
  ACNGTP_00110 [XWY21625.1]
GT28
  ACNGTP_05835 (MurG) [XWY20709.1]
GT30
  ACNGTP_09445 (WaaA) [XWY21387.1]
GT32
  ACNGTP_00195 [XWY21641.1]
GT35
  ACNGTP_03265 [XWY22190.1]
GT42
  ACNGTP_10585 [XWY21594.1]
GT51
  ACNGTP_03955 (MrcB) [XWY22309.1]
  ACNGTP_03170 (PbpC) [XWY22172.1]
  ACNGTP_04705 (MtgA) [XWY22444.1]
  ACNGTP_10280 [XWY21537.1]
GT52
  ACNGTP_03455 [XWY22223.1]
  ACNGTP_03455 [XWY22223.1]
GT80
  ACNGTP_05575 [XWY20660.1]
  ACNGTP_05575 [XWY20660.1]
GT107+GT107
  ACNGTP_02070 [XWY21970.1]
  ACNGTP_02070 [XWY21970.1]
GT119
  ACNGTP_07100 (RodA) [XWY20949.1]
  ACNGTP_05840 (FtsW) [XWY20710.1]
GT129
  ACNGTP_03445 [XWY22221.1]
  ACNGTP_03445 [XWY22221.1]
CE9
  ACNGTP_01545 (NagA) [XWY21875.1]
CE11
  ACNGTP_05805 (LpxC) [XWY20703.1]
CBM48+GH13
  ACNGTP_03280 (GlgX) [XWY22193.1]
  ACNGTP_03285 (GlgB) [XWY22194.1]
  ACNGTP_03285 (GlgB) [XWY22194.1]
CBM50
  ACNGTP_06790 (LysM) [XWY20894.1]
CBM50+CBM50
  ACNGTP_01395 [XWY21848.1]
  ACNGTP_09125 (NlpD) [XWY21326.1]